CTP biosynthesis via de novo pathway in Nocardioides luti

Class: Pyrimidine metabolism. Proteins placed by automatic annotation (unreviewed entries).

Sub-pathway: UDP from UMP (UMPK route)
Step 1 of 1: UMP kinase (EC 2.7.4.22). Genes: pyrH (H5V45_04310, A0A7X0RDX4)
  UMP + ATP = UDP + ADP [RHEA:24400]

Sub-pathway: CTP from UDP
Step 2 of 2: CTP synthase (glutamine hydrolyzing) (EC 6.3.4.2). Genes: pyrG (H5V45_00060, A0A7X0REV4)
  UTP + L-glutamine + ATP + H2O = CTP + L-glutamate + ADP + phosphate + 2 H(+) [RHEA:26426]
  UTP + NH4(+) + ATP = CTP + ADP + phosphate + 2 H(+) [RHEA:16597]
  L-glutamine + H2O = L-glutamate + NH4(+) [RHEA:15889]
